Organism: Prasinoderma coloniale
Source: MapMan bin assignment (PLAZA 5.0)

Genes assigned to this bin (1):
- PRCOL_00006066

MapMan bin: Chromatin organisation > post-translational histone modification > histone acetylation > NuA4 histone acetyltransferase complex > module shared with NuA4/SWR1 complexes > component ARP4
Identifier: 12.3.1.1.5.1
Parent bin: Chromatin organisation > post-translational histone modification > histone acetylation > NuA4 histone acetyltransferase complex > module shared with NuA4/SWR1 complexes
